2792979.8 (emmamglass/bacterialvaginosis_interactions): Taurine and hypotaurine metabolism
Organism: Gardnerella swidsinskii
3 reactions and 2 genes.
The model file names no subsystems; reactions are grouped by the subsystem or pathway that their identifiers have in BiGG, VMH, KEGG or MetaCyc, so a group may be only a fragment of its pathway.
Identifiers like gva:HMPREF0424_0623 are KEGG genes, often of other species, which seem to stand in for this genome's matching genes.

reaction | equation | compartment | EC | gene rule | PMID
rxn34299_c: Acetate Kinase (Ec:2.7.2.1) | Acetate + ATP ⇌ Acetylphosphate + ADP | cytosol | 2.7.2.1, 2.7.2.15 | gva:HMPREF0424_0623 | -
rxn34298_c: Acetyl-Coa:Phosphate Acetyltransferase | Phosphate + Acetyl-CoA ⇌ CoA + Acetylphosphate | cytosol | 2.3.1.8 | gva:HMPREF0424_0624 | -
rxn01785_c: Cysteamine:oxygen oxidoreductase | Cysteamine + O2 ⇌ Hypotaurine + H+ | cytosol | 1.13.11.19 | - | -

Genes: gva:HMPREF0424_0623, gva:HMPREF0424_0624